S-adenosyl-L-methionine biosynthesis in Citrifermentans bremense

Class: Amino-acid biosynthesis. Proteins placed by automatic annotation (unreviewed entries).

Sub-pathway: S-adenosyl-L-methionine from L-methionine
Step 1 of 1: methionine adenosyltransferase (EC 2.5.1.6). Genes: metK (GEOBRER4_n2901, A0A6S6M9A3)
  L-methionine + ATP + H2O = S-adenosyl-L-methionine + phosphate + diphosphate [RHEA:21080]
